# Terpenoid backbone biosynthesis - Pseudoalteromonas espejiana
KEGG pathway pea00900
Organism: Pseudoalteromonas espejiana (Prokaryotes > Bacteria > other Gammaproteobacteria > Pseudoalteromonas)
Projected from a reference pathway through KEGG orthologs, so not all of it need apply to this organism.
Class: Metabolism > Metabolism of terpenoids and polyketides

Terpenoids, also known as isoprenoids, are a large class of natural products consisting of isoprene (C5) units. There are two biosynthetic pathways, the mevalonate pathway and the non-mevalonate pathway or the MEP/DOXP pathway, for the terpenoid building blocks: isopentenyl diphosphate (IPP) and dimethylallyl diphosphate (DMAPP). The action of prenyltransferases then generates higher-order building blocks: geranyl diphosphate (GPP), farsenyl diphosphate (FPP), and geranylgeranyl diphosphate (GGPP), which are the precursors of monoterpenoids (C10), sesquiterpenoids (C15), and diterpenoids (C20), respectively. Condensation of these building blocks gives rise to the precursors of sterols (C30) and carotenoids (C40). The MEP/DOXP pathway is absent in higher animals and fungi, but in green plants the MEP/DOXP and mevalonate pathways co-exist in separate cellular compartments. The MEP/DOXP pathway, operating in the plastids, is responsible for the formation of essential oil monoterpenes and linalyl acetate, some sesquiterpenes, diterpenes, and carotenoids and phytol. The mevalonate pathway, operating in the cytosol, gives rise to triterpenes, sterols, and most sesquiterpenes.

C5 isoprenoid biosynthesis, non-mevalonate pathway (module M00096, partly present):
Step 1: D-Glyceraldehyde 3-phosphate + Pyruvate <=> 1-Deoxy-D-xylulose 5-phosphate. Pyruvate + D-Glyceraldehyde 3-phosphate <=> 1-Deoxy-D-xylulose 5-phosphate + CO2 (R05636, EC 2.2.1.7). Catalysed by 1-deoxy-D-xylulose-5-phosphate synthase: dxs (PESP_a0887).
Step 2: 1-Deoxy-D-xylulose 5-phosphate => 2-C-Methyl-D-erythritol 4-phosphate. 2-C-Methyl-D-erythritol 4-phosphate + NADP+ <=> 1-Deoxy-D-xylulose 5-phosphate + NADPH + H+ (R05688, EC 1.1.1.267). Catalysed by 1-deoxy-D-xylulose-5-phosphate reductoisomerase: dxr (PESP_a2651).
Step 3: 2-C-Methyl-D-erythritol 4-phosphate => 4-(Cytidine 5'-diphospho)-2-C-methyl-D-erythritol. 2-C-Methyl-D-erythritol 4-phosphate + CTP <=> 4-(Cytidine 5'-diphospho)-2-C-methyl-D-erythritol + Diphosphate (R05633, EC 2.7.7.60). Catalysed by 2-C-methyl-D-erythritol 4-phosphate cytidylyltransferase: ispD (PESP_a3009).
Step 4: 4-(Cytidine 5'-diphospho)-2-C-methyl-D-erythritol => 2-Phospho-4-(cytidine 5'-diphospho)-2-C-methyl-D-erythritol. 4-(Cytidine 5'-diphospho)-2-C-methyl-D-erythritol + ATP <=> 2-Phospho-4-(cytidine 5'-diphospho)-2-C-methyl-D-erythritol + ADP (R05634, EC 2.7.1.148). Catalysed by 4-diphosphocytidyl-2-C-methyl-D-erythritol kinase: ispE (PESP_a2595).
Step 5: 2-Phospho-4-(cytidine 5'-diphospho)-2-C-methyl-D-erythritol => 2-C-Methyl-D-erythritol 2,4-cyclodiphosphate. 2-Phospho-4-(cytidine 5'-diphospho)-2-C-methyl-D-erythritol <=> 2-C-Methyl-D-erythritol 2,4-cyclodiphosphate + CMP (R05637, EC 4.6.1.12). Catalysed by 2-C-methyl-D-erythritol 2,4-cyclodiphosphate synthase: ispF (PESP_a3008).
Step 6: 2-C-Methyl-D-erythritol 2,4-cyclodiphosphate => 1-Hydroxy-2-methyl-2-butenyl 4-diphosphate. 2-C-Methyl-D-erythritol 2,4-cyclodiphosphate + 2 Reduced ferredoxin <=> 1-Hydroxy-2-methyl-2-butenyl 4-diphosphate + H2O + 2 Oxidized ferredoxin (R08689, EC 1.17.7.1). Catalysed by (E)-4-hydroxy-3-methylbut-2-enyl-diphosphate synthase: ispG (PESP_b0275). Alternatively: 1-Hydroxy-2-methyl-2-butenyl 4-diphosphate + H2O + Oxidized flavodoxin <=> 2-C-Methyl-D-erythritol 2,4-cyclodiphosphate + Reduced flavodoxin (R10859, EC 1.17.7.3). Catalysed by (E)-4-hydroxy-3-methylbut-2-enyl-diphosphate synthase: ispG.
Step 7: 1-Hydroxy-2-methyl-2-butenyl 4-diphosphate => Isopentenyl diphosphate. 1-Hydroxy-2-methyl-2-butenyl 4-diphosphate + 2 Reduced ferredoxin + 2 H+ <=> Isopentenyl diphosphate + 2 Oxidized ferredoxin + H2O (R05884, EC 1.17.7.4). Catalysed by 4-hydroxy-3-methylbut-2-en-1-yl diphosphate reductase: ispH (PESP_a2737).
Step 8: Isopentenyl diphosphate <=> Dimethylallyl diphosphate. Reaction R01123. No gene is listed for this step.

C10-C20 isoprenoid biosynthesis, bacteria (module M00364, partly present):
Step 1: Dimethylallyl diphosphate + Isopentenyl diphosphate => Geranyl diphosphate. Dimethylallyl diphosphate + Isopentenyl diphosphate <=> Diphosphate + Geranyl diphosphate (R01658, EC 2.5.1.1). Catalysed by farnesyl diphosphate synthase: ispA (PESP_a0889).
Step 2: Geranyl diphosphate + Isopentenyl diphosphate => trans,trans-Farnesyl diphosphate. Geranyl diphosphate + Isopentenyl diphosphate <=> Diphosphate + trans,trans-Farnesyl diphosphate (R02003, EC 2.5.1.10). Catalysed by farnesyl diphosphate synthase: ispA.
Step 3: trans,trans-Farnesyl diphosphate + Isopentenyl diphosphate => Geranylgeranyl diphosphate. Reaction R02061. No gene is listed for this step.

Further reactions:
Acetyl-CoA <=> Acetoacetyl-CoA. 2 Acetyl-CoA <=> CoA + Acetoacetyl-CoA (R00238, EC 2.3.1.9). Catalysed by acetyl-CoA C-acetyltransferase: atoB (PESP_a1873), atoB (PESP_a1888).
trans-Anhydromevalonate 5-phosphate => Isopentenyl phosphate. trans-Anhydromevalonate 5-phosphate <=> Isopentenyl phosphate + CO2 (R12895, EC 4.1.1.126). Catalysed by flavin prenyltransferase: ubiX (PESP_a0973).
1-Hydroxy-2-methyl-2-butenyl 4-diphosphate => Dimethylallyl diphosphate. Dimethylallyl diphosphate + 2 Oxidized ferredoxin + H2O <=> 1-Hydroxy-2-methyl-2-butenyl 4-diphosphate + 2 Reduced ferredoxin + 2 H+ (R08210, EC 1.17.7.4). Catalysed by 4-hydroxy-3-methylbut-2-en-1-yl diphosphate reductase: ispH.
trans,trans-Farnesyl diphosphate => di-trans,poly-cis-Undecaprenyl diphosphate. trans,trans-Farnesyl diphosphate + 8 Isopentenyl diphosphate <=> di-trans,poly-cis-Undecaprenyl diphosphate + 8 Diphosphate (R06447, EC 2.5.1.31). Catalysed by undecaprenyl diphosphate synthase: uppS (PESP_a2653).
trans,trans-Farnesyl diphosphate => all-trans-Octaprenyl diphosphate. trans,trans-Farnesyl diphosphate + 5 Isopentenyl diphosphate <=> all-trans-Octaprenyl diphosphate + 5 Diphosphate (R09248, EC 2.5.1.90). Catalysed by octaprenyl-diphosphate synthase: ispB (PESP_a3388).
